EMBL GEMs Mycobacterium rutilum DSM 45405: Threonine and Lysine Metabolism
Organism: Mycobacterium rutilum DSM 45405
13 reactions and 22 genes.
The model file names no subsystems; reactions are grouped by the subsystem or pathway that their identifiers have in BiGG, VMH, KEGG or MetaCyc, so a group may be only a fragment of its pathway.

1. Aspartate kinase (ASPK), EC 2.7.2.4
   L-Aspartate + ATP <=> 4-Phospho-L-aspartate + ADP  (cytosol)
   Genes: WP_083406879.1

2. Aspartate-semialdehyde dehydrogenase (ASAD), EC 1.2.1.11
   L-Aspartate 4-semialdehyde + NADP+ + Phosphate <=> 4-Phospho-L-aspartate + H+ + NADPH  (cytosol)
   Genes: WP_083406880.1

3. L-allo-threonine dehydrogenase (ATHRDHr), EC 1.1.1.381
   L-Allo-threonine + NADP+ <=> L-2-Amino-3-oxobutanoate + H+ + NADPH  (cytosol)
   Genes: WP_083405840.1 or WP_083409717.1

4. Homoserine dehydrogenase (NADPH) (HSDy), EC 1.1.1.3
   L-Homoserine + NADP+ <=> L-Aspartate 4-semialdehyde + H+ + NADPH  (cytosol)
   Genes: WP_083407876.1

5. Dihydrodipicolinate synthase (DHDPS)
   L-Aspartate 4-semialdehyde + Pyruvate => 2,3-Dihydrodipicolinate + H+ + 2 H2O  (cytosol)
   Genes: WP_011777791.1 or WP_069416678.1 or WP_083409297.1 or WP_083410401.1

6. Dihydrodipicolinate reductase (NADPH) (DHDPRy), EC 1.3.1.26
   2,3-Dihydrodipicolinate + H+ + NADPH => NADP+ + 2,3,4,5-Tetrahydrodipicolinate  (cytosol)
   Genes: WP_083409309.1 or WP_083409705.1

7. Tetrahydrodipicolinate succinylase (THDPS), EC 2.3.1.117
   H2O + Succinyl-CoA + 2,3,4,5-Tetrahydrodipicolinate => CoA + N-Succinyl-2-L-amino-6-oxoheptanedioate  (cytosol)
   Genes: WP_083407751.1 or WP_083409946.1

8. Succinyldiaminopimelate transaminase (SDPTA), EC 2.6.1.17
   2-Oxoglutarate + N-Succinyl-LL-2,6-diaminoheptanedioate <=> L-Glutamate + N-Succinyl-2-L-amino-6-oxoheptanedioate  (cytosol)
   Genes: WP_083407254.1 or WP_083407741.1 or WP_083409592.1

9. Homoserine kinase (HSK), EC 2.7.1.39
   ATP + L-Homoserine => ADP + H+ + O-Phospho-L-homoserine  (cytosol)
   Genes: WP_083407878.1

10. Threonine synthase (THRS), EC 4.2.3.1
   H2O + O-Phospho-L-homoserine => Phosphate + L-Threonine  (cytosol)
   Genes: WP_083407877.1

11. Succinyl-diaminopimelate desuccinylase (SDPDS), EC 3.5.1.18
   H2O + N-Succinyl-LL-2,6-diaminoheptanedioate => LL-2,6-Diaminoheptanedioate + Succinate  (cytosol)
   Genes: WP_083407752.1 or WP_083408098.1

12. Diaminopimelate epimerase (DAPE), EC 5.1.1.7
   LL-2,6-Diaminoheptanedioate <=> Meso-2,6-Diaminoheptanedioate  (cytosol)
   Genes: WP_083409269.1

13. Diaminopimelate decarboxylase (DAPDC), EC 4.1.1.20
   Meso-2,6-Diaminoheptanedioate + H+ => CO2 + L-Lysine  (cytosol)
   Genes: WP_083407875.1